Pathway: O-Antigen nucleotide sugar biosynthesis - Ectopseudomonas chengduensis
KEGG pathway pche00541
Organism: Ectopseudomonas chengduensis (Prokaryotes > Bacteria > other Gammaproteobacteria > Ectopseudomonas)
Genes are placed on KEGG's reference pathway by orthology. The organism may not use every step.
Class: Metabolism > Glycan biosynthesis and metabolism

dTDP-L-Rha biosynthesis, Glc-1P => dTDP-L-Rha (module M00793, complete in this genome)
(1) D-Glucose 1-phosphate => dTDP-glucose. dTTP + D-Glucose 1-phosphate <=> Diphosphate + dTDP-glucose (R02328, EC 2.7.7.24). Catalysed by glucose-1-phosphate thymidylyltransferase: rfbA (QYM18_06080).
(2) dTDP-glucose => dTDP-4-oxo-6-deoxy-D-glucose. dTDP-glucose <=> dTDP-4-oxo-6-deoxy-D-glucose + H2O (R06513, EC 4.2.1.46). Catalysed by dTDP-glucose 4,6-dehydratase: rfbB (QYM18_06075).
(3) dTDP-4-oxo-6-deoxy-D-glucose <=> dTDP-4-dehydro-beta-L-rhamnose (R06514, EC 5.1.3.13). Catalysed by dTDP-4-dehydrorhamnose 3,5-epimerase: rfbC (QYM18_06085).
(4) dTDP-4-dehydro-beta-L-rhamnose => dTDP-L-rhamnose. dTDP-L-rhamnose + NADP+ <=> dTDP-4-dehydro-beta-L-rhamnose + NADPH + H+ (R02777, EC 1.1.1.133). Catalysed by dTDP-4-dehydrorhamnose reductase: rfbD (QYM18_06090), QYM18_04215.

UDP-ManNAcA biosynthesis, UDP-GlcNAc => UDP-ManNAcA (module M01014, complete in this genome)
(1) UDP-N-acetyl-alpha-D-glucosamine <=> UDP-N-acetyl-D-mannosamine (R00420, EC 5.1.3.14). Catalysed by UDP-N-acetylglucosamine 2-epimerase (non-hydrolysing): wecB (QYM18_17335).
(2) UDP-N-acetyl-D-mannosamine => UDP-N-acetyl-D-mannosaminouronate. UDP-N-acetyl-D-mannosamine + 2 NAD+ + H2O <=> UDP-N-acetyl-D-mannosaminouronate + 2 NADH + 2 H+ (R03317, EC 1.1.1.336). Catalysed by UDP-N-acetyl-D-mannosaminuronic acid dehydrogenase: wecC (QYM18_17340).

Further reactions
* UDP-N-acetyl-alpha-D-glucosamine => UDP-2-acetamido-4-dehydro-2,6-dideoxyglucose. UDP-N-acetyl-alpha-D-glucosamine <=> UDP-2-acetamido-4-dehydro-2,6-dideoxyglucose + H2O (R10266, EC 4.2.1.135). Catalysed by UDP-N-acetylglucosamine 4,6-dehydratase: QYM18_17405.
* UDP-glucose => UDP-glucuronate. UDP-glucose + H2O + 2 NAD+ <=> UDP-glucuronate + 2 NADH + 2 H+ (R00286, EC 1.1.1.22). Catalysed by UDPglucose 6-dehydrogenase: QYM18_20440.
* CDP-4-dehydro-6-deoxy-D-glucose => CDP-4-dehydro-3,6-dideoxy-D-glucose. CDP-4-dehydro-3,6-dideoxy-D-glucose + NAD+ + H2O <=> CDP-4-dehydro-6-deoxy-D-glucose + NADH + H+ (R03391, EC 1.17.1.1). Catalysed by CDP-4-dehydro-6-deoxyglucose reductase, E3: QYM18_09315.
* CDP-4-dehydro-6-deoxy-D-glucose => CDP-4-dehydro-3,6-dideoxy-D-glucose. CDP-4-dehydro-3,6-dideoxy-D-glucose + NADP+ + H2O <=> CDP-4-dehydro-6-deoxy-D-glucose + NADPH + H+ (R03392, EC 1.17.1.1). Catalysed by CDP-4-dehydro-6-deoxyglucose reductase, E3: QYM18_09315.
* D-Mannose 1-phosphate <=> GDP-mannose. GTP + D-Mannose 1-phosphate <=> Diphosphate + GDP-mannose (R00885, EC 2.7.7.13). Catalysed by mannose-1-phosphate guanylyltransferase / mannose-6-phosphate isomerase: QYM18_12750, QYM18_23010.
* D-Glucose 1-phosphate <=> UDP-glucose. UTP + D-Glucose 1-phosphate <=> Diphosphate + UDP-glucose (R00289, EC 2.7.7.9). Catalysed by UTP--glucose-1-phosphate uridylyltransferase: galU (QYM18_20410), galU (QYM18_20435).
* N-Acetyl-alpha-D-glucosamine 1-phosphate => UDP-N-acetyl-alpha-D-glucosamine. UTP + N-Acetyl-alpha-D-glucosamine 1-phosphate <=> Diphosphate + UDP-N-acetyl-alpha-D-glucosamine (R00416, EC 2.7.7.23). Catalysed by bifunctional UDP-N-acetylglucosamine pyrophosphorylase / glucosamine-1-phosphate N-acetyltransferase: glmU (QYM18_07590).

Other genes on the map
* QYM18_07990: SDR family oxidoreductase [K01784; EC 5.1.3.2]
* QYM18_04210: NAD-dependent epimerase/dehydratase family protein [K01784; EC 5.1.3.2]

Modules complete in this genome
* CMP-KDO biosynthesis, ribulose-5P => CMP-KDO (M00063)
* dTDP-L-Rha biosynthesis, Glc-1P => dTDP-L-Rha (M00793)
* UDP-ManNAcA biosynthesis, UDP-GlcNAc => UDP-ManNAcA (M01014)
